Solute transport > carrier-mediated transport > APC superfamily > borate transporter (BOR)
Lactuca sativa, MapMan bin assignment (PLAZA 5.0)

Identifier: 24.2.3.6
Parent bin: Solute transport > carrier-mediated transport > APC superfamily

Genes assigned to this bin (20):
Lsat_1_v5_gn_1_33641, Lsat_1_v5_gn_1_42001, Lsat_1_v5_gn_2_95441, Lsat_1_v5_gn_3_101421, Lsat_1_v5_gn_3_39861, Lsat_1_v5_gn_3_39881, Lsat_1_v5_gn_3_40300, Lsat_1_v5_gn_4_104681, Lsat_1_v5_gn_4_151040, Lsat_1_v5_gn_4_31700, Lsat_1_v5_gn_4_47661, Lsat_1_v5_gn_4_75041, Lsat_1_v5_gn_5_14880, Lsat_1_v5_gn_5_32220, Lsat_1_v5_gn_7_64180, Lsat_1_v5_gn_7_70641, Lsat_1_v5_gn_7_97200, Lsat_1_v5_gn_9_19800, Lsat_1_v5_gn_9_19820, Lsat_1_v5_gn_9_7340
